Organism: Vigna angularis
Source: PlantRegMap (part 2 of 3)
Method: promoter scan with the factor's binding motif, no further support

Genes with the motif in their promoter, continued:
Vang10g06270, Vang04g12280, Vang11g15120, Vang07g05450, Vang0114s00180, Vang0607s00030, Vang07g05570, Vang11g07880, Vang0155s00080, Vang09g04390, Vang0286s00010, Vang01g04170, Vang0064ss00580, Vang0057ss00170, Vang09g05710, Vang04g02900, Vang0892s00040, Vang03g10380, Vang11g06920, Vang0582s00020, Vang10g02760, Vang11g15950, Vang0022ss01380, Vang07g06120, Vang03g06210,
Vang0535s00160, Vang0313s00180, Vang0021ss01940, Vang0002ss00230, Vang03g04470, Vang02g01080, Vang0273s00020, Vang0162s00220, Vang03g16250, Vang06g21010, Vang01g17030, Vang0064ss00140, Vang04g11050, Vang0767s00010, Vang06g08910, Vang0184s00380, Vang01g04910, Vang09g03000, Vang01g08710, Vang0452s00170, Vang09g02120, Vang03g10830, Vang01g08090, Vang0022ss01130, Vang0171s00190,
Vang02g14550, Vang04g11680, Vang04g00310, Vang0064ss00700, Vang06g17330, Vang06g12020, Vang0041ss00090, Vang0022ss02660, Vang0065s00550, Vang0990s00050, Vang0033ss01710, Vang06g19340, Vang03g13480, Vang0915s00020, Vang01g12670, Vang08g06320, Vang07g06970, Vang03g11780, Vang0033ss00390, Vang11g13860, Vang0062ss00030, Vang0063ss00490, Vang08g02260, Vang0886s00010, Vang04g14500,
Vang09g07470, Vang06g24880, Vang06g24700, Vang01g18820, Vang0021ss01380, Vang01g04200, Vang0002ss00610, Vang07g03520, Vang03g02870, Vang04g14210, Vang06g10080, Vang09g06630, Vang06g21820, Vang01g17670, Vang0057ss00730, Vang02g05110, Vang0308s00260, Vang08g06950, Vang0149s00260, Vang0032ss01840, Vang03g17910, Vang0471s00140, Vang06g17720, Vang0172s00220, Vang0005s01190,
Vang11g08230, Vang11g03060, Vang02g06210, Vang11g13670, Vang03g00600, Vang0027ss00320, Vang02g08680, Vang11g13880, Vang04g01000, Vang03g10140, Vang0064ss00300, Vang03g05990, Vang0021ss02050, Vang04g06830, Vang03g15520, Vang01g00250, Vang09g09000, Vang0923s00030, Vang05g04820, Vang01g17380, Vang11g15180, Vang04g06760, Vang07g06540, Vang06g14100, Vang0173s00040,
Vang0394s00170, Vang04g17360, Vang07g01030, Vang11g05020, Vang01g02690, Vang05g07550, Vang0137s00200, Vang04g02330, Vang07g05740, Vang02g10790, Vang03g11290, Vang01g13820, Vang06g08300, Vang2234s00010, Vang01g08830, Vang0452s00010, Vang04g02420, Vang02g01420, Vang06g20010, Vang07g02530, Vang0924s00010, Vang11g17930, Vang0182s00580, Vang02g05660, Vang03g02540,
Vang05g09750, Vang07g06890, Vang02g11070, Vang0293s00180, Vang01g00840, Vang01g17580, Vang01g17390, Vang07g04520, Vang08g06840, Vang0137s00220, Vang05g04790, Vang0063ss00890, Vang0010ss02980, Vang08g00930, Vang0045ss01470, Vang0069ss00360, Vang0045ss00360, Vang10g03090, Vang0408s00160, Vang03g00670, Vang01g00070, Vang02g13300, Vang11g14580, Vang02g07290, Vang08g03430,
Vang06g24670, Vang0021ss01820, Vang0004ss00310, Vang01g16140, Vang10g01110, Vang07g02200, Vang03g00850, Vang0017s01130, Vang04g07920, Vang0045ss00730, Vang0620s00010, Vang0522s00040, Vang06g00040, Vang0069ss01430, Vang11g05880, Vang07g08370, Vang0045ss00930, Vang01g16940, Vang10g02840, Vang0022ss01750, Vang06g08060, Vang0286s00070, Vang06g15810, Vang10g05230, Vang0069ss01300,
Vang06g13830, Vang0069ss01950, Vang06g20560, Vang01g05950, Vang09g04090, Vang02g14060, Vang01g11260, Vang05g03060, Vang0065s00580, Vang06g08260, Vang0172s00120, Vang01g16310, Vang0017s00840, Vang06g25520, Vang10g07060, Vang04g02490, Vang02g06110, Vang0084s00100, Vang03g04850, Vang05g08990, Vang0002ss00840, Vang02g02140, Vang01g00010, Vang03g17030, Vang03g13770,
Vang03g08430, Vang0788s00020, Vang0333s00140, Vang0090s00280, Vang09g09120, Vang06g10370, Vang0558s00050, Vang05g05830, Vang02g05010, Vang0013ss00260, Vang03g07920, Vang05g05520, Vang1524s00010, Vang03g06680, Vang03g18150, Vang0109s00310, Vang06g22540, Vang0790s00030, Vang09g06900, Vang0065s00180, Vang0172s00050, Vang0039ss00110, Vang11g08080, Vang04g10870, Vang01g04490,
Vang07g00170, Vang06g05730, Vang0121s00010, Vang01g00630, Vang09g07810, Vang01g19320, Vang0336s00010, Vang05g10570, Vang05g06980, Vang0022ss04150, Vang09g05410, Vang0273s00100, Vang01g01850, Vang02g11930, Vang06g02820, Vang02g09780, Vang03g12040, Vang03g08030, Vang10g00740, Vang01g09680, Vang04g06610, Vang06g25930, Vang09g04570, Vang0010ss01140, Vang07g00740,
Vang11g04640, Vang0238s00020, Vang02g02280, Vang09g04780, Vang11g09210, Vang0184s00280, Vang06g04550, Vang0454s00160, Vang08g02530, Vang0754s00020, Vang1554s00010, Vang07g07030, Vang03g05290, Vang0505s00130, Vang06g13860, Vang02g06380, Vang07g08550, Vang05g06470, Vang10g06340, Vang05g06100, Vang07g00220, Vang04g17530, Vang04g14480, Vang06g20240, Vang03g02330,
Vang01g03510, Vang0021ss00200, Vang05g04290, Vang06g25790, Vang01g07850, Vang02g00500, Vang0236s00270, Vang0029ss00360, Vang0214s00040, Vang0669s00060, Vang0017s00240, Vang08g00450, Vang03g15200, Vang0121s00700, Vang0022ss02810, Vang10g00270, Vang0216s00270, Vang0063ss00760, Vang0645s00080, Vang02g01810, Vang0609s00010, Vang04g07430, Vang03g05250, Vang05g10120, Vang0045ss00140,
Vang06g12920, Vang0057ss01660, Vang11g07760, Vang10g05240, Vang0022ss02030, Vang0010ss02470, Vang03g08580, Vang03g08630, Vang06g19620, Vang06g16920, Vang05g09440, Vang05g00460, Vang03g16600, Vang06g25840, Vang02g07200, Vang0069ss00060, Vang06g02950, Vang0070s00310, Vang0295s00030, Vang11g09420, Vang03g17530, Vang01g17300, Vang09g08200, Vang0551s00040, Vang08g05730,
Vang09g04690, Vang06g22810, Vang07g04210, Vang03g16670, Vang0013ss00960, Vang06g18070, Vang05g05860, Vang0164s00150, Vang0805s00040, Vang01g10720, Vang11g12820, Vang0017s00360, Vang03g12950, Vang01g12080, Vang09g06760, Vang06g07600, Vang0179s00060, Vang09g04220, Vang09g03680, Vang0659s00050, Vang0064ss00720, Vang0039ss00370, Vang01g13980, Vang0045ss00380, Vang0030ss00110,
Vang01g16630, Vang07g04010, Vang0065ss00030, Vang0250s00180, Vang04g11430, Vang05g01800, Vang0069ss00640, Vang05g01220, Vang0148s00270, Vang04g08710, Vang03g03940, Vang11g00920, Vang06g20430, Vang06g11110, Vang0010ss00260, Vang0447s00170, Vang07g01710, Vang05g06670, Vang11g13720, Vang0005s01160, Vang01g03240, Vang0069ss01560, Vang04g05790, Vang01g11240, Vang0084s00170,
Vang09g01300, Vang0300s00250, Vang04g17940, Vang0011ss00190, Vang0300s00210, Vang0717s00020, Vang0022ss03520, Vang06g26020, Vang10g03610, Vang11g18210, Vang02g12940, Vang0002ss01580, Vang02g14800, Vang05g06710, Vang0002ss00030, Vang02g09280, Vang09g02240, Vang0022ss00820, Vang0002ss00520, Vang0087s00490, Vang03g09320, Vang0029ss00320, Vang0450s00040, Vang09g04830, Vang09g08890,
Vang05g07480, Vang01g07660, Vang04g07550, Vang04g00190, Vang02g03970, Vang0805s00020, Vang0062ss00120, Vang0143s00080, Vang11g17290, Vang0010ss01910, Vang02g00270, Vang03g01070, Vang09g08050, Vang05g09430, Vang09g03820, Vang01g01090, Vang05g04340, Vang02g10950, Vang06g10680, Vang06g10030, Vang08g06100, Vang0010ss00500, Vang0471s00030, Vang0497s00020, Vang04g14750,
Vang10g02160, Vang06g01240, Vang0402s00080, Vang0319s00030, Vang0057ss02300, Vang11g18710, Vang11g16380, Vang03g02070, Vang0029ss00410, Vang03g03910, Vang09g07690, Vang07g00190, Vang0236s00360, Vang09g04050, Vang04g09400, Vang11g04950, Vang01g01200, Vang05g03020, Vang0041s00610, Vang0062ss00350, Vang09g06290, Vang04g06720, Vang06g25400, Vang06g15240, Vang0021ss00310,
Vang04g12150, Vang11g11700, Vang0189s00300, Vang03g03550, Vang03g05460, Vang0070s00670, Vang01g03530, Vang0002ss00250, Vang0760s00010, Vang0190s00210, Vang0057s00520, Vang11g18510, Vang02g08350, Vang04g05940, Vang0005s00290, Vang06g21920, Vang01g17050, Vang01g01960, Vang0654s00120, Vang0005s01930, Vang0509s00010, Vang0005s01200, Vang0017s00510, Vang0268s00130, Vang11g05250,
Vang06g07280, Vang04g04870, Vang0057ss01920, Vang06g20100, Vang03g02150, Vang01g09870, Vang06g06840, Vang02g10180, Vang07g00830, Vang10g01770, Vang03g09010, Vang06g07100, Vang11g11080, Vang05g05500, Vang06g08000, Vang08g03390, Vang0216s00420, Vang0190s00050, Vang11g03950, Vang0449s00090, Vang02g13840, Vang0145s00790, Vang0013ss00640, Vang0057ss00330, Vang06g08890,
Vang03g13020, Vang0057ss00850, Vang06g14010, Vang03g08700, Vang0057ss02050, Vang02g13140, Vang0057ss01450, Vang0502s00020, Vang0033ss01820, Vang0010ss00850, Vang0032ss00660, Vang04g02880, Vang0057ss01370, Vang05g04000, Vang0039ss00320, Vang0370s00130, Vang0041ss00330, Vang05g03870, Vang0589s00030, Vang06g15630, Vang0026ss00350, Vang0013ss01220, Vang01g17460, Vang03g05220, Vang0069ss01820,
Vang0229s00060, Vang0045ss00500, Vang0363s00060, Vang0071ss00970, Vang05g03680, Vang0509s00100, Vang06g16660, Vang0004ss00620, Vang05g10420, Vang06g24120, Vang0053ss00170, Vang03g06380, Vang01g03360, Vang03g06870, Vang10g01360, Vang0027ss00700, Vang03g04660, Vang04g11710, Vang0236s00380, Vang0065s00570, Vang02g11410, Vang10g00360, Vang05g03850, Vang0013ss01000, Vang06g10430,
Vang06g07380, Vang06g25440, Vang11g09330, Vang0788s00040, Vang0010ss01180, Vang05g02160, Vang0309s00110, Vang06g14860, Vang08g00580, Vang09g02840, Vang06g07520, Vang0005s01170, Vang05g10520, Vang07g07350, Vang0174s00440, Vang0570s00080, Vang0071ss00060, Vang11g10620, Vang07g04170, Vang0174s00450, Vang03g11300, Vang04g17200, Vang0013ss01130, Vang03g11900, Vang01g03540,
Vang0063ss00630, Vang05g04770, Vang0002ss01460, Vang11g02030, Vang0017s00620, Vang0032ss01450, Vang11g15510, Vang01g10170, Vang09g08320, Vang09g06540, Vang11g16130, Vang0477s00080, Vang11g09070, Vang0121s00060, Vang0862s00010, Vang06g23580, Vang11g14240, Vang02g14950, Vang05g00600, Vang08g05970, Vang0070s00170, Vang10g03230, Vang0228s00070, Vang03g10810, Vang0057ss01350,
Vang0121s00240, Vang0624s00010, Vang10g00510, Vang04g09280, Vang0084s00160, Vang0549s00050, Vang11g18180, Vang11g08220, Vang11g10650, Vang08g02070, Vang04g00530, Vang0062ss00710, Vang04g15530, Vang03g01900, Vang0071ss00840, Vang01g18980, Vang06g19280, Vang0021ss00030, Vang01g08380, Vang04g05020, Vang05g10350, Vang0064ss00370, Vang03g05010, Vang10g01630, Vang0005s00870,
Vang01g09430, Vang11g13170, Vang08g03480, Vang04g06850, Vang09g00050, Vang0273s00180, Vang09g02690, Vang11g07630, Vang11g18050, Vang0173s00130, Vang03g13160, Vang02g14130, Vang01g03980, Vang0013ss00560, Vang0179s00080, Vang06g08710, Vang0064ss00590, Vang0057s00450, Vang06g02340, Vang0172s00450, Vang04g12900, Vang01g12550, Vang03g00210, Vang06g15470, Vang04g10450,
Vang0461s00100, Vang0182s00010, Vang07g05440, Vang06g22800, Vang11g12960, Vang11g13490, Vang01g04750, Vang0309s00330, Vang0033ss01330, Vang0920s00010, Vang07g03800, Vang03g10240, Vang06g16310, Vang0444s00070, Vang08g04750, Vang0610s00020, Vang0632s00010, Vang11g03300, Vang0022ss01280, Vang0069ss01870, Vang05g10330, Vang02g00420, Vang0155s00050, Vang0109s00130, Vang11g13700,
Vang08g03220, Vang01g03620, Vang0070s00360, Vang01g16440, Vang11g14340, Vang08g02650, Vang03g03440, Vang11g17680, Vang04g10110, Vang04g10560, Vang0030ss00240, Vang04g16810, Vang04g01900, Vang05g04210, Vang06g16990, Vang0032ss00840, Vang04g15500, Vang01g01490, Vang0917s00020, Vang01g07630, Vang01g11360, Vang02g02450, Vang0332s00070, Vang0408s00180, Vang0424s00030,
Vang0002ss01590, Vang03g13500, Vang03g10110, Vang03g16960, Vang02g07740, Vang11g10280, Vang0076s00200, Vang01g09140, Vang01g08930, Vang0022ss04180, Vang05g03400, Vang08g02060, Vang0064ss00670, Vang10g03450, Vang02g07070, Vang0497s00080, Vang11g07810, Vang06g17160, Vang0038s00660, Vang06g15430, Vang06g14090, Vang03g07910, Vang0788s00030, Vang0236s00280, Vang11g04680,
Vang11g08350, Vang0057ss01400, Vang02g15260, Vang0041ss00770, Vang0071ss00190, Vang0109s00140, Vang02g12170, Vang0569s00040, Vang02g10100, Vang11g12560, Vang03g03640, Vang04g06460, Vang04g16750, Vang06g00280, Vang02g00650, Vang11g05440, Vang0145s00800, Vang04g16880, Vang09g07790, Vang0174s00260, Vang0835s00010, Vang03g10030, Vang06g22420, Vang11g16570, Vang0057s00660,
Vang01g01220, Vang02g01600, Vang08g01450, Vang04g03810, Vang06g23620, Vang10g02640, Vang0070s00280, Vang06g20390, Vang06g06790, Vang0022ss03390, Vang02g01520, Vang0033ss01770, Vang03g01330, Vang10g01540, Vang05g06820, Vang0069ss01930, Vang05g10040, Vang06g14300, Vang0069ss00560, Vang03g10840, Vang0159s00120, Vang01g06080, Vang06g20060, Vang09g00060, Vang07g08210,
Vang02g11880, Vang0026ss00400, Vang05g06080, Vang01g14810, Vang08g05260, Vang11g07390, Vang03g08440, Vang0063ss00480, Vang02g03630, Vang01g08410, Vang0578s00100, Vang11g05530, Vang0175s00030, Vang11g00380, Vang06g13740, Vang0155s00260, Vang03g15470, Vang07g04980, Vang11g16200, Vang0370s00040, Vang06g21450, Vang0114s00520, Vang04g14590, Vang11g13980, Vang04g10940,
Vang07g02870, Vang02g07510, Vang03g08280, Vang03g02350, Vang0084s00340, Vang11g05450, Vang06g14390, Vang01g02660, Vang0254s00060, Vang11g04230, Vang05g03970, Vang0051s00540, Vang11g14770, Vang0032ss01030, Vang0002ss01690, Vang04g09790, Vang03g04090, Vang05g07750, Vang05g00680, Vang0156s00020, Vang02g11550, Vang05g06120, Vang0121s00190, Vang0032ss00300, Vang07g00700,
Vang07g03300, Vang01g08960, Vang0229s00050, Vang0533s00030, Vang0076s00490, Vang07g05120, Vang0063ss01140, Vang02g10260, Vang01g00880, Vang0505s00090, Vang11g15360, Vang06g06570, Vang0010ss00010, Vang0033ss01440, Vang04g02760, Vang1041s00010, Vang01g19260, Vang02g08760, Vang0002ss01470, Vang10g04430, Vang11g04270, Vang11g17300, Vang06g06040, Vang0581s00080, Vang11g18410,
Vang11g04840, Vang07g00030, Vang0575s00030, Vang0134s00070, Vang03g05690, Vang07g06420, Vang06g00340, Vang03g09230, Vang0710s00010, Vang11g15230, Vang04g17040, Vang07g06880, Vang04g07460, Vang04g00480, Vang03g06180, Vang0010ss00750, Vang09g08130, Vang05g02110, Vang06g25180, Vang0730s00020, Vang03g00960, Vang05g02830, Vang01g16570, Vang03g03840, Vang06g08550,
Vang06g12680, Vang09g08180, Vang03g03020, Vang0021ss00080, Vang0273s00340, Vang03g05480, Vang01g07100, Vang10g02180, Vang01g11220, Vang1677s00010, Vang1063s00020, Vang04g03270, Vang0765s00040, Vang0052ss00330, Vang04g08900, Vang0032ss01000, Vang09g02020, Vang0013ss00490, Vang1766s00010, Vang0126s00050, Vang11g14260, Vang01g05540, Vang01g01550, Vang06g19030, Vang06g14670,
Vang06g25580, Vang0045ss01530, Vang0021ss01510, Vang02g14640, Vang08g01960, Vang06g21620, Vang0796s00030, Vang02g01650, Vang0236s00130, Vang0183s00020, Vang03g12020, Vang0216s00110, Vang02g04720, Vang11g12050, Vang0424s00050, Vang0029ss00480, Vang0027ss00740, Vang02g14390, Vang06g13100, Vang0363s00110, Vang01g13130, Vang0076s00540, Vang0071ss00520, Vang0017s00720, Vang04g03040,
Vang06g25760, Vang05g10600, Vang0156s00360, Vang07g04340, Vang1095s00020, Vang01g18100, Vang02g10620, Vang0057ss00060, Vang06g14800, Vang06g07640, Vang01g15390, Vang11g01020, Vang0528s00060, Vang03g15240, Vang04g16740, Vang0318s00140, Vang09g05940, Vang0065s00440, Vang03g09900, Vang03g14790, Vang03g03740, Vang0103s00180, Vang07g01780, Vang11g12710, Vang01g12110,
Vang0022ss03230, Vang0196s00120, Vang05g05190, Vang0057ss01780, Vang04g07870, Vang06g09350, Vang06g05610, Vang03g09510, Vang08g00100, Vang06g15940, Vang06g24470, Vang11g02910, Vang0121s00540, Vang0011ss00370, Vang11g01590, Vang0010ss01530, Vang0370s00200, Vang01g15510, Vang0164s00020, Vang11g12950, Vang0004ss00740, Vang04g01350, Vang0064ss00870, Vang07g05690, Vang10g06380,
Vang07g06990, Vang06g23290, Vang11g08030, Vang0016ss00020, Vang04g04040, Vang08g05590, Vang03g01890, Vang06g08970, Vang04g17960, Vang02g10990, Vang0002ss02240, Vang04g00570, Vang04g12570, Vang03g11650, Vang0057ss01210, Vang0203s00010, Vang0026ss00120, Vang0868s00060, Vang0069ss00250, Vang02g01060, Vang03g01440, Vang04g16230, Vang0530s00070, Vang03g05840, Vang02g15790,
Vang02g13870, Vang0345s00030, Vang0374s00040, Vang0010ss00270, Vang0236s00180, Vang05g00940, Vang06g08560, Vang0045ss01150, Vang0057s00540, Vang01g12400, Vang02g08130, Vang0103s00230, Vang04g05290, Vang02g06360, Vang11g12260, Vang0022ss01460, Vang0076s00470, Vang04g05520, Vang04g04260, Vang08g04090, Vang0021ss01930, Vang05g02760, Vang0032ss01520, Vang01g14640, Vang06g06170,
Vang0238s00050, Vang0162s00090, Vang01g17090, Vang01g10290, Vang09g04480, Vang01g15360, Vang04g07420, Vang07g01850, Vang04g12020, Vang06g25450, Vang03g06900, Vang0109s00200, Vang0483s00050, Vang11g18700, Vang02g05830, Vang06g05700, Vang0022ss01920, Vang02g13340, Vang0021ss02290, Vang05g08690, Vang02g00440, Vang0273s00260, Vang0340s00050, Vang0090s00270, Vang0010ss02370,
Vang0027ss00520, Vang0032ss01260, Vang0137s00330, Vang06g24550, Vang09g08030, Vang02g08810, Vang09g07370, Vang0057ss02120, Vang06g01910, Vang05g10510, Vang0022ss00950, Vang02g07120, Vang0058ss00570, Vang01g11200, Vang03g14420, Vang07g07460, Vang09g05530, Vang04g02130, Vang03g12980, Vang05g00670, Vang0032ss00630, Vang04g10880, Vang0021ss02230, Vang06g24340, Vang0065ss00170,
Vang0022ss00630, Vang11g04170, Vang06g24900, Vang0454s00010, Vang02g03820, Vang0064ss00780, Vang11g13200, Vang0041ss00680, Vang02g01870, Vang0010ss03150, Vang1107s00010, Vang0010ss01730, Vang11g10600, Vang0029ss00180, Vang10g00140, Vang06g21280, Vang11g15280, Vang09g07900, Vang0471s00160, Vang06g08120, Vang09g07020, Vang11g00980, Vang07g02370, Vang02g02410, Vang0087s00160,
Vang06g06220, Vang0057ss02390, Vang0017s00650, Vang0346s00030, Vang1024s00010, Vang0110s00380, Vang02g05490, Vang03g14800, Vang0064ss00010, Vang02g15410, Vang04g00680, Vang01g08870, Vang0021ss01890, Vang04g09260, Vang0004ss00260, Vang05g03620, Vang10g06970, Vang01g04430, Vang0363s00170, Vang0581s00030, Vang07g07910, Vang01g06290, Vang01g00350, Vang05g10110, Vang03g04000,
Vang11g04770, Vang0172s00680, Vang06g23190, Vang0058ss00200, Vang06g15660, Vang06g17410, Vang07g06380, Vang01g14180, Vang0300s00060, Vang1091s00020, Vang0013ss00690, Vang01g02240, Vang0627s00030, Vang0053ss00350, Vang0022ss04480, Vang10g04970, Vang02g13640, Vang04g05730, Vang08g01350, Vang0033ss00800, Vang0026ss00580, Vang0712s00050, Vang1002s00020, Vang09g07600, Vang0005s00920,
Vang0057s00690, Vang05g02650, Vang06g01180, Vang0021ss00420, Vang03g07270, Vang0236s00390, Vang0204s00300, Vang0112s00180, Vang11g03800, Vang0173s00240, Vang11g10040, Vang0363s00030, Vang0069ss00410, Vang06g02220, Vang11g03740, Vang1494s00010, Vang0021ss00810, Vang09g01150, Vang04g00740, Vang03g11690, Vang06g03070, Vang05g08490, Vang0032ss00790, Vang11g00270, Vang07g05820,
Vang0323s00090, Vang11g00300, Vang0002ss02140, Vang06g04090, Vang0143s00240, Vang0010ss01570, Vang11g01510, Vang04g07400, Vang0002ss01440, Vang03g14350, Vang0556s00100, Vang06g11770, Vang01g05830, Vang0069ss01390, Vang04g14000, Vang06g10020, Vang0021ss02560, Vang06g10730, Vang02g14510, Vang05g04330, Vang0032ss00290, Vang0033ss00750, Vang06g25470, Vang0051s00020, Vang11g04120,
Vang0174s00370, Vang01g07720, Vang06g14450, Vang0134s00130, Vang11g10410, Vang0021ss00980, Vang01g06820, Vang10g04570, Vang01g05890, Vang07g07940, Vang05g02920, Vang0057ss01150, Vang0005s01250, Vang0960s00010, Vang0145s00330, Vang08g02980, Vang0069ss00160, Vang06g21050, Vang02g10630, Vang03g07120, Vang0419s00080, Vang11g02850, Vang09g00220, Vang09g01270, Vang01g19090,
Vang0447s00010, Vang0110s00060, Vang11g03900, Vang11g13440, Vang06g16770, Vang02g12270, Vang0033ss00450, Vang11g15310, Vang03g08940, Vang03g10640, Vang0045ss00960, Vang0173s00260, Vang0690s00010, Vang0889s00020, Vang06g14990, Vang0126s00250, Vang03g05790, Vang03g03990, Vang0045ss01710, Vang09g00610, Vang01g14400, Vang06g10850, Vang03g14310, Vang0134s00050, Vang04g14560,
Vang0173s00210, Vang0041ss00490, Vang07g08100, Vang11g08920, Vang03g13580, Vang0441s00120, Vang11g15200, Vang06g17490, Vang0017s00340, Vang11g14810, Vang0022ss03780, Vang0004ss01020, Vang0010ss01400, Vang07g07960, Vang01g09320, Vang0447s00030, Vang01g10440, Vang02g06970, Vang07g08510, Vang04g00580, Vang0026ss00660, Vang08g04850, Vang06g24740, Vang02g00790, Vang06g08340,
Vang10g04650, Vang0063ss00950, Vang0071ss00490, Vang09g03600, Vang10g05850, Vang02g04080, Vang02g13370, Vang0069ss00480, Vang07g07500, Vang03g01640, Vang10g04600, Vang10g03070, Vang11g02050, Vang01g07920, Vang0045ss01290, Vang06g16130, Vang04g04680, Vang04g09950, Vang01g13470, Vang02g10840, Vang01g16770, Vang06g24270, Vang0022ss00440, Vang01g01650, Vang06g08950,
Vang04g12740, Vang0788s00080, Vang04g11090, Vang01g06550, Vang01g13170, Vang0039ss00930, Vang01g11570, Vang04g17750, Vang0203s00040, Vang0022ss04670, Vang0069ss01510, Vang0045ss00710, Vang09g06240, Vang0029ss00440, Vang09g09190, Vang04g10640, Vang06g06080, Vang03g12680, Vang0057ss01160, Vang0045ss00650, Vang07g05470, Vang07g07650, Vang11g05560, Vang0121s00250, Vang0336s00070,
Vang03g12790, Vang0002ss00040, Vang0017s00010, Vang11g18680, Vang08g00940, Vang0184s00020, Vang01g12310, Vang0045ss00640, Vang0021ss02070, Vang0387s00150, Vang10g02430, Vang10g01850, Vang10g05430, Vang0057ss00220, Vang0039ss00210, Vang11g00040, Vang0323s00050, Vang0236s00040, Vang10g06760, Vang06g25490, Vang0022ss00220, Vang0205s00200, Vang03g05940, Vang06g00860, Vang0814s00010,
Vang08g06830, Vang07g02210, Vang05g05900, Vang08g06430, Vang0021ss02510, Vang11g10050, Vang06g03650, Vang01g07800, Vang06g24010, Vang06g06410, Vang0693s00010, Vang04g13430, Vang11g00700, Vang0027ss00420, Vang0197s00140, Vang07g07750, Vang10g00250, Vang05g07460, Vang1208s00010, Vang10g01800, Vang06g20770, Vang07g08140, Vang0483s00150, Vang0605s00040, Vang02g00680,
Vang1348s00010, Vang0570s00100, Vang03g04890, Vang05g09820, Vang0182s00420, Vang11g02370, Vang0134s00650, Vang0063ss00690, Vang05g04380, Vang10g05030, Vang0259s00190, Vang0051s00070, Vang04g17950, Vang0228s00140, Vang01g02570, Vang0173s00180, Vang1879s00010, Vang04g02230, Vang02g15700, Vang04g04510, Vang0162s00360, Vang11g03890, Vang0010ss02960, Vang0021ss00160, Vang09g09160,
Vang05g10100, Vang10g04480, Vang08g04670, Vang0263s00090, Vang01g04130, Vang11g07690, Vang02g04940, Vang11g13940, Vang1527s00010, Vang11g17690, Vang11g05690, Vang01g01290, Vang10g03500, Vang0063ss00340, Vang0022ss01650, Vang0110s00430, Vang06g04620, Vang0005s00660, Vang01g03010, Vang01g02700, Vang06g11590, Vang06g24020, Vang02g09590, Vang11g14910, Vang03g16290,
Vang1223s00010, Vang0005s00780, Vang0693s00050, Vang11g17960, Vang06g16580, Vang01g04930, Vang0788s00110, Vang07g00140, Vang0660s00050, Vang11g11300, Vang06g04820, Vang0930s00030, Vang06g04070, Vang0363s00100, Vang11g11270, Vang07g00810, Vang0002ss01610, Vang05g05680, Vang09g08420, Vang03g02040, Vang0273s00050, Vang0973s00030, Vang0082s00560, Vang08g06790, Vang0032ss01310,
Vang07g03310, Vang02g15380, Vang07g00530, Vang01g04860, Vang01g13690, Vang03g01390, Vang0021ss01440, Vang01g18670, Vang0022ss01700, Vang0613s00090, Vang0052ss00070, Vang0541s00040, Vang04g08660, Vang0017s00740, Vang04g17090, Vang06g09560, Vang07g04720, Vang02g00630, Vang06g00740, Vang0041ss00700, Vang0204s00290, Vang02g00770, Vang0184s00150, Vang08g06200, Vang11g17760,
Vang07g05310, Vang06g24310, Vang08g05770, Vang09g01380, Vang0082s00140, Vang04g11350, Vang11g07960, Vang11g11110, Vang05g07640, Vang05g07580, Vang09g02130, Vang0182s00660, Vang07g04350, Vang11g15370, Vang0255s00280, Vang09g02710, Vang0687s00020, Vang0021ss02080, Vang04g00850, Vang03g04220, Vang06g08270, Vang05g00590, Vang02g07820, Vang1181s00010, Vang0070s00010

Regulon: Vang05g02710 targets
